L-arginine biosynthesis in Cytospora schulzeri

Class: Amino-acid biosynthesis. Proteins placed by automatic annotation (unreviewed entries).

Sub-pathway: L-arginine from L-ornithine and carbamoyl phosphate
Step 3 of 3: argininosuccinate lyase (EC 4.3.2.1). Genes: VMCG_09299 (A0A423VMK2)
  2-(N(omega)-L-arginino)succinate = fumarate + L-arginine [RHEA:24020]

Sub-pathway: N(2)-acetyl-L-ornithine from L-glutamate
Step 1 of 4: amino-acid N-acetyltransferase (EC 2.3.1.1). Genes: VMCG_02195 (A0A423X100)
  L-glutamate + acetyl-CoA = N-acetyl-L-glutamate + CoA + H(+) [RHEA:24292]
Step 2 of 4: acetylglutamate kinase (EC 2.7.2.8). Genes: VMCG_01972 (A0A423X404)
  N-acetyl-L-glutamate + ATP = N-acetyl-L-glutamyl 5-phosphate + ADP [RHEA:14629]

Not placed at a step:
Other members. Genes: VMCG_05444 (A0A423WK49), VMCG_01547 (A0A423X769)
